# Ubiquinone and other terpenoid-quinone biosynthesis - Dechloromonas sp. HYN0024
KEGG pathway dey00130
Organism: Dechloromonas sp. HYN0024 (Prokaryotes > Bacteria > Betaproteobacteria > Dechloromonas)
Projected from a reference pathway through KEGG orthologs, so not all of it need apply to this organism.
Class: Metabolism > Metabolism of cofactors and vitamins

Ubiquinone biosynthesis, prokaryotes, chorismate (+ polyprenyl-PP) => ubiquinol (module M00117, complete in this genome):
Step 1: Chorismate <=> 4-Hydroxybenzoate. 4-Hydroxybenzoate + Pyruvate <=> Chorismate (R01302, EC 4.1.3.40). Catalysed by chorismate lyase: HYN24_03920; chorismate lyase / 3-hydroxybenzoate synthase: HYN24_15675.
Step 2: 4-Hydroxybenzoate + all-trans-Polyprenyl diphosphate => 4-Hydroxy-3-polyprenylbenzoate. all-trans-Polyprenyl diphosphate + 4-Hydroxybenzoate <=> 4-Hydroxy-3-polyprenylbenzoate + Diphosphate (R05000, EC 2.5.1.39). Catalysed by 4-hydroxybenzoate polyprenyltransferase: HYN24_01850.
Step 3: 4-Hydroxy-3-polyprenylbenzoate => 2-Polyprenylphenol. 2-Polyprenylphenol + CO2 <=> 4-Hydroxy-3-polyprenylbenzoate (R04985, EC 4.1.1.98). Catalysed by 4-hydroxy-3-polyprenylbenzoate decarboxylase: HYN24_01855; flavin prenyltransferase: HYN24_00410.
Step 4: 2-Polyprenylphenol => 2-Polyprenyl-6-hydroxyphenol. 2-Polyprenylphenol + NADPH + H+ + Oxygen <=> 2-Polyprenyl-6-hydroxyphenol + NADP+ + H2O (R08768, EC 1.14.13.240). Catalysed by 2-polyprenylphenol 6-hydroxylase: HYN24_12915.
Step 5: 2-Polyprenyl-6-hydroxyphenol => 2-Polyprenyl-6-methoxyphenol. 2-Polyprenyl-6-hydroxyphenol + S-Adenosyl-L-methionine <=> 2-Polyprenyl-6-methoxyphenol + S-Adenosyl-L-homocysteine (R08769, EC 2.1.1.222). Catalysed by 2-polyprenyl-6-hydroxyphenyl methylase / 3-demethylubiquinone-9 3-methyltransferase: ubiG (HYN24_10325).
Step 6: 2-Polyprenyl-6-methoxyphenol => 2-Methoxy-6-all-trans-polyprenyl-1,4-benzoquinol. 2-Polyprenyl-6-methoxyphenol + Oxygen <=> 2-Methoxy-6-all-trans-polyprenyl-1,4-benzoquinol + H2O (R12658, EC 1.14.13.-). Catalysed by 2-octaprenyl-6-methoxyphenol hydroxylase: HYN24_13435.
Step 7: 2-Methoxy-6-all-trans-polyprenyl-1,4-benzoquinol => 5-Methoxy-2-methyl-3-(all-trans-polyprenyl)benzene-1,4-diol. S-Adenosyl-L-methionine + 2-Methoxy-6-all-trans-polyprenyl-1,4-benzoquinol <=> S-Adenosyl-L-homocysteine + 5-Methoxy-2-methyl-3-(all-trans-polyprenyl)benzene-1,4-diol (R09737, EC 2.1.1.201). Catalysed by demethylmenaquinone methyltransferase / 2-methoxy-6-polyprenyl-1,4-benzoquinol methylase: ubiE (HYN24_15305).
Step 8: 5-Methoxy-2-methyl-3-(all-trans-polyprenyl)benzene-1,4-diol => 3-Demethylubiquinol. 5-Methoxy-2-methyl-3-(all-trans-polyprenyl)benzene-1,4-diol + Reduced acceptor + Oxygen <=> 3-Demethylubiquinol + Acceptor + H2O (R12067, EC 1.14.99.60). Catalysed by 3-demethoxyubiquinol 3-hydroxylase: coq7 (HYN24_02805).
Step 9: 3-Demethylubiquinol => Ubiquinol. S-Adenosyl-L-methionine + 3-Demethylubiquinol <=> S-Adenosyl-L-homocysteine + Ubiquinol (R12657, EC 2.1.1.64). Catalysed by 2-polyprenyl-6-hydroxyphenyl methylase / 3-demethylubiquinone-9 3-methyltransferase: ubiG.

Ubiquinone biosynthesis, O2-independent, prokaryotes, chorismate (+ polyprenyl-PP) => ubiquinol (module M00989, complete in this genome):
Step 1: Chorismate <=> 4-Hydroxybenzoate. Reaction R01302 (HYN24_03920, HYN24_15675), as in step 1 of module M00117.
Step 2: 4-Hydroxybenzoate + all-trans-Polyprenyl diphosphate => 4-Hydroxy-3-polyprenylbenzoate. Reaction R05000 (HYN24_01850), as in step 2 of module M00117.
Step 3: 4-Hydroxy-3-polyprenylbenzoate => 2-Polyprenylphenol. Reaction R04985 (HYN24_01855, HYN24_00410), as in step 3 of module M00117.
Step 4: 2-Polyprenylphenol => 2-Polyprenyl-6-hydroxyphenol. 2-Polyprenylphenol + Prephenate + Acceptor <=> 2-Polyprenyl-6-hydroxyphenol + Phenylpyruvate + CO2 + Reduced acceptor (R13439, EC 1.97.1.15). Catalysed by 2-(all-trans-polyprenyl)phenol 6-hydroxylase (prephenate) UbiU: HYN24_00580; 2-(all-trans-polyprenyl)phenol 6-hydroxylase (prephenate) UbiV: HYN24_00575.
Step 5: 2-Polyprenyl-6-hydroxyphenol => 2-Polyprenyl-6-methoxyphenol. Reaction R08769 (ubiG), as in step 5 of module M00117.
Step 6: 2-Polyprenyl-6-methoxyphenol => 2-Methoxy-6-all-trans-polyprenyl-1,4-benzoquinol. 2-Polyprenyl-6-methoxyphenol + Prephenate + Acceptor <=> 2-Methoxy-6-all-trans-polyprenyl-1,4-benzoquinol + Phenylpyruvate + CO2 + Reduced acceptor (R13440, EC 1.97.1.15). Catalysed by 2-(all-trans-polyprenyl)phenol 6-hydroxylase (prephenate) UbiU: HYN24_00580; 2-(all-trans-polyprenyl)phenol 6-hydroxylase (prephenate) UbiV: HYN24_00575.
Step 7: 2-Methoxy-6-all-trans-polyprenyl-1,4-benzoquinol => 5-Methoxy-2-methyl-3-(all-trans-polyprenyl)benzene-1,4-diol. Reaction R09737 (ubiE), as in step 7 of module M00117.
Step 8: 5-Methoxy-2-methyl-3-(all-trans-polyprenyl)benzene-1,4-diol => 3-Demethylubiquinol. 5-Methoxy-2-methyl-3-(all-trans-polyprenyl)benzene-1,4-diol + Prephenate + Acceptor <=> 3-Demethylubiquinol + Phenylpyruvate + CO2 + Reduced acceptor (R13441, EC 1.97.1.15). Catalysed by 2-(all-trans-polyprenyl)phenol 6-hydroxylase (prephenate) UbiU: HYN24_00580; 2-(all-trans-polyprenyl)phenol 6-hydroxylase (prephenate) UbiV: HYN24_00575.
Step 9: 3-Demethylubiquinol => Ubiquinol. Reaction R12657 (ubiG), as in step 9 of module M00117.

Menaquinone biosynthesis, chorismate (+ polyprenyl-PP) => menaquinol (module M00116, partly present):
Step 1: Chorismate <=> Isochorismate (R01717, EC 5.4.4.2). Catalysed by menaquinone-specific isochorismate synthase: HYN24_05840.
Step 2: Isochorismate => 2-Succinyl-5-enolpyruvyl-6-hydroxy-3-cyclohexene-1-carboxylate. Isochorismate + 2-Oxoglutarate <=> 2-Succinyl-5-enolpyruvyl-6-hydroxy-3-cyclohexene-1-carboxylate + CO2 (R08165, EC 2.2.1.9). Catalysed by 2-succinyl-5-enolpyruvyl-6-hydroxy-3-cyclohexene-1-carboxylate synthase: HYN24_07785.
Step 3: 2-Succinyl-5-enolpyruvyl-6-hydroxy-3-cyclohexene-1-carboxylate => (1R,6R)-6-Hydroxy-2-succinylcyclohexa-2,4-diene-1-carboxylate. Reaction R08166. No gene is listed for this step.
Step 4: (1R,6R)-6-Hydroxy-2-succinylcyclohexa-2,4-diene-1-carboxylate => 2-Succinylbenzoate. 2-Succinylbenzoate + H2O <=> (1R,6R)-6-Hydroxy-2-succinylcyclohexa-2,4-diene-1-carboxylate (R04031, EC 4.2.1.113). Catalysed by o-succinylbenzoate synthase: menC (HYN24_09335).
Step 5: 2-Succinylbenzoate => 2-Succinylbenzoyl-CoA. ATP + 2-Succinylbenzoate + CoA <=> AMP + Diphosphate + 2-Succinylbenzoyl-CoA (R04030, EC 6.2.1.26). Catalysed by o-succinylbenzoate---CoA ligase: HYN24_05845.
Step 6: 2-Succinylbenzoyl-CoA <=> 1,4-Dihydroxy-2-naphthoyl-CoA. 2-Succinylbenzoyl-CoA <=> 1,4-Dihydroxy-2-naphthoyl-CoA + H2O (R07263, EC 4.1.3.36). Catalysed by naphthoate synthase: HYN24_09330.
Step 7: 1,4-Dihydroxy-2-naphthoyl-CoA => 1,4-Dihydroxy-2-naphthoate. Reaction R07262. No gene is listed for this step.
Step 8: 1,4-Dihydroxy-2-naphthoate + all-trans-Polyprenyl diphosphate => Demethylmenaquinol. all-trans-Polyprenyl diphosphate + 1,4-Dihydroxy-2-naphthoate <=> Demethylmenaquinol + Diphosphate + CO2 (R10757, EC 2.5.1.74). Catalysed by 1,4-dihydroxy-2-naphthoate polyprenyltransferase: HYN24_13440.
Step 9: Demethylmenaquinol => Menaquinol. Demethylmenaquinol + S-Adenosyl-L-methionine <=> Menaquinol + S-Adenosyl-L-homocysteine (R09736, EC 2.1.1.163). Catalysed by demethylmenaquinone methyltransferase / 2-methoxy-6-polyprenyl-1,4-benzoquinol methylase: ubiE.

Further reactions:
  Phylloquinone => Phylloquinol. Phylloquinone + NADH + H+ <=> Phylloquinol + NAD+ (R03816, EC 1.6.5.2). Catalysed by NAD(P)H dehydrogenase (quinone): HYN24_03970, HYN24_14095; NAD(P)H dehydrogenase (quinone): HYN24_02400, HYN24_04725.
  Links 2-Polyprenyl-3-methyl-6-methoxy-1,4-benzoquinone and 2-Polyprenyl-3-methyl-5-hydroxy-6-methoxy-1,4-benzoquinone. 2-Polyprenyl-3-methyl-6-methoxy-1,4-benzoquinone + Reduced acceptor + Oxygen <=> 2-Polyprenyl-3-methyl-5-hydroxy-6-methoxy-1,4-benzoquinone + Acceptor + H2O (R08775, EC 1.14.13.-). Catalysed by 3-demethoxyubiquinol 3-hydroxylase: coq7.
  Menaquinone => Menaquinol. Menaquinone + H+ + NADH <=> Menaquinol + NAD+ (R02964, EC 1.6.5.2). Catalysed by NAD(P)H dehydrogenase (quinone): HYN24_03970, HYN24_14095; NAD(P)H dehydrogenase (quinone): HYN24_02400, HYN24_04725.
  2-Polyprenyl-6-methoxyphenol + Oxygen <=> 2-Polyprenyl-6-methoxy-1,4-benzoquinone + H2O (R08773, EC 1.14.13.-). Catalysed by 2-octaprenyl-6-methoxyphenol hydroxylase: HYN24_13435.
  2-Polyprenyl-6-methoxy-1,4-benzoquinone + S-Adenosyl-L-methionine <=> 2-Polyprenyl-3-methyl-6-methoxy-1,4-benzoquinone + S-Adenosyl-L-homocysteine (R08774). Catalysed by demethylmenaquinone methyltransferase / 2-methoxy-6-polyprenyl-1,4-benzoquinol methylase: ubiE.

Other genes on the map:
  HYN24_00570: sterol-binding protein [K24843]

Modules complete in this genome:
  Ubiquinone biosynthesis, prokaryotes, chorismate (+ polyprenyl-PP) => ubiquinol (M00117)
  Ubiquinone biosynthesis, O2-independent, prokaryotes, chorismate (+ polyprenyl-PP) => ubiquinol (M00989)
